# tnfrsf1a
Organism: Danio rerio

Ligands in cell-cell communication lists:
1. adam17b: listed by ConnectomeDB2025; inferred from the human pair; PMID 28794434
2. grnb: listed by ConnectomeDB2025; inferred from the human pair; PMID 21393509
3. pglyrp5: listed by ConnectomeDB2025; inferred from the human pair; PMID 34163464
4. tnfa: listed by ConnectomeDB2025; inferred from the human pair; PMID 12887920, 17195449, 19084540, 33495441, 7852363
5. tnfb: listed by ConnectomeDB2025; inferred from the human pair; PMID 8387891
6. tnfsf10: listed by ConnectomeDB2025; inferred from the human pair; PMID 7995952
7. tnfsf13: listed by ConnectomeDB2025; inferred from the human pair; PMID 10706119